# Protein homeostasis > ubiquitin-proteasome system > 26S proteasome > 19S regulatory particle > base subcomplex > regulatory component RPN10

Organism: Spirodela polyrhiza
Source: MapMan bin assignment (MapMan store resource 545)

Genes assigned to this bin (2):
- spipo1g0066700
- spipo17g0029500

Identifier: 19.2.5.2.1.9
Parent bin: Protein homeostasis > ubiquitin-proteasome system > 26S proteasome > 19S regulatory particle > base subcomplex
